Regulon: Solyc02g037530.2 targets
Species: Solanum lycopersicum
Database: PlantRegMap
Method: promoter scan with the factor's binding motif, no further support

Genes with the motif in their promoter (258):
ACI39, CUL4, ER5, ERF2, EZ2, MPK2, PAR2, Solyc00g007140.1, Solyc00g007150.2, Solyc00g007230.1, Solyc00g010110.1, Solyc00g010540.1, Solyc00g010930.1, Solyc00g012440.1, Solyc00g012680.1, Solyc00g025520.1, Solyc00g025530.1, Solyc00g025540.1, Solyc00g029090.1, Solyc00g030210.1, Solyc00g031060.1, Solyc00g031370.1, Solyc00g033870.1, Solyc00g033990.1, Solyc00g041190.1,
Solyc00g041200.1, Solyc00g065610.1, Solyc00g088090.1, Solyc00g088190.1, Solyc00g090640.1, Solyc00g092880.1, Solyc00g092890.1, Solyc00g093310.1, Solyc00g095450.1, Solyc00g101700.1, Solyc00g104730.1, Solyc00g112710.1, Solyc00g123240.1, Solyc00g134830.1, Solyc00g135040.1, Solyc00g135050.1, Solyc00g135060.1, Solyc00g139760.1, Solyc00g286020.1, Solyc01g007020.2, Solyc01g008380.1, Solyc01g009610.2, Solyc01g014360.1, Solyc01g014560.2, Solyc01g015280.1,
Solyc01g016550.1, Solyc01g016560.1, Solyc01g016590.1, Solyc01g035220.1, Solyc01g056640.1, Solyc01g058190.2, Solyc01g058500.2, Solyc01g065620.1, Solyc01g066020.1, Solyc01g066180.1, Solyc01g088440.2, Solyc01g091480.2, Solyc01g095650.2, Solyc01g106570.2, Solyc01g106670.1, Solyc01g107470.2, Solyc01g107810.2, Solyc01g109870.2, Solyc01g109890.2, Solyc01g110990.2, Solyc02g014120.1, Solyc02g014610.1, Solyc02g020900.1, Solyc02g022840.1, Solyc02g050190.1,
Solyc02g055400.1, Solyc02g067820.2, Solyc02g068060.2, Solyc02g069370.2, Solyc02g069590.2, Solyc02g078600.2, Solyc02g084080.1, Solyc02g084250.2, Solyc02g084680.2, Solyc02g085610.2, Solyc02g088440.1, Solyc02g090610.1, Solyc02g090760.2, Solyc02g092360.2, Solyc02g092500.1, Solyc03g006340.2, Solyc03g013190.1, Solyc03g025590.2, Solyc03g025620.2, Solyc03g043570.1, Solyc03g043980.1, Solyc03g046480.1, Solyc03g053050.1, Solyc03g053100.2, Solyc03g058980.1,
Solyc03g063470.1, Solyc03g065170.1, Solyc03g082380.2, Solyc03g083420.2, Solyc03g093300.2, Solyc03g093310.2, Solyc03g115130.2, Solyc03g115550.2, Solyc03g120070.2, Solyc04g005700.2, Solyc04g009120.1, Solyc04g014840.2, Solyc04g015930.1, Solyc04g024720.1, Solyc04g055110.2, Solyc04g058070.2, Solyc04g077270.2, Solyc04g078670.2, Solyc05g006560.1, Solyc05g009540.2, Solyc05g009600.2, Solyc05g013340.2, Solyc05g014170.1, Solyc05g015840.2, Solyc05g016070.1,
Solyc05g016370.1, Solyc05g041400.1, Solyc05g042190.1, Solyc05g046050.1, Solyc05g047390.1, Solyc05g047500.1, Solyc05g050270.1, Solyc05g054970.2, Solyc06g005730.2, Solyc06g008900.2, Solyc06g016780.1, Solyc06g034380.1, Solyc06g036540.1, Solyc06g036550.1, Solyc06g043030.2, Solyc06g062890.2, Solyc06g063390.2, Solyc06g064490.2, Solyc06g065790.1, Solyc06g069130.2, Solyc06g071480.2, Solyc06g072600.2, Solyc06g073640.2, Solyc06g073660.2, Solyc06g084380.2,
Solyc07g008810.1, Solyc07g017280.1, Solyc07g017790.1, Solyc07g025410.1, Solyc07g032080.2, Solyc07g039450.2, Solyc07g041110.1, Solyc07g041680.1, Solyc07g052920.2, Solyc07g055700.2, Solyc07g063130.2, Solyc07g063990.1, Solyc07g064040.2, Solyc07g066100.2, Solyc08g005490.2, Solyc08g013730.2, Solyc08g013860.2, Solyc08g021900.1, Solyc08g028760.1, Solyc08g029010.1, Solyc08g044530.1, Solyc08g048350.1, Solyc08g061150.1, Solyc08g076510.2, Solyc08g076550.1,
Solyc08g077240.2, Solyc08g081630.1, Solyc08g082150.1, Solyc08g082180.2, Solyc08g082670.2, Solyc08g082760.2, Solyc09g005120.2, Solyc09g010450.1, Solyc09g010520.2, Solyc09g010910.1, Solyc09g031940.1, Solyc09g037070.1, Solyc09g065170.1, Solyc09g066240.1, Solyc09g072530.1, Solyc09g072540.1, Solyc09g072550.1, Solyc09g090040.2, Solyc09g091410.1, Solyc10g005180.2, Solyc10g005510.2, Solyc10g006000.2, Solyc10g007160.1, Solyc10g009010.2, Solyc10g024450.1,
Solyc10g036820.1, Solyc10g047310.1, Solyc10g050370.1, Solyc10g050670.1, Solyc10g050920.1, Solyc10g051230.1, Solyc10g051240.1, Solyc10g054230.1, Solyc10g054780.1, Solyc10g074430.1, Solyc10g076340.1, Solyc10g080130.1, Solyc10g084970.1, Solyc10g086430.1, Solyc10g086700.1, Solyc10g086740.1, Solyc11g010310.1, Solyc11g011020.1, Solyc11g020690.1, Solyc11g022600.1, Solyc11g027670.1, Solyc11g027680.1, Solyc11g027730.1, Solyc11g027760.1, Solyc11g027790.1,
Solyc11g028160.1, Solyc11g028200.1, Solyc11g030580.1, Solyc11g032040.1, Solyc11g039510.1, Solyc11g045500.1, Solyc11g050820.1, Solyc11g062030.1, Solyc11g066280.1, Solyc11g067230.1, Solyc11g068430.1, Solyc11g069140.1, Solyc11g069610.1, Solyc11g071770.1, Solyc12g010400.1, Solyc12g013520.1, Solyc12g015980.1, Solyc12g016030.1, Solyc12g019580.1, Solyc12g026360.1, Solyc12g038220.1, Solyc12g044260.1, Solyc12g049230.1, Solyc12g049450.1, Solyc12g056540.1,
Solyc12g077680.1, Solyc12g088960.1, SYR1, TBG5, TDR6, WRKY80, XOPG1, Xpo1
